Organism: Paenalicyclobacillus macrosporangiidus. Proteins placed by automatic annotation (unreviewed entries).

Sub-pathway: L-valine from pyruvate
Step 1 of 4: acetolactate synthase (EC 2.2.1.6). Genes: SAMN05421543_10892 (A0A1I7J2W6), SAMN05421543_10893 (A0A1I7J2Y9)
  2 pyruvate + H(+) = (2S)-2-acetolactate + CO2 [RHEA:25249]
Step 2 of 4: ketol-acid reductoisomerase (NADP(+)) (EC 1.1.1.86); ketol-acid reductoisomerase [NAD(P)(+)] (EC 1.1.1.383). Genes: ilvC (SAMN05421543_10891, A0A1I7J2U1)
  (2R)-2,3-dihydroxy-3-methylbutanoate + NADP(+) = (2S)-2-acetolactate + NADPH + H(+) [RHEA:22068]
  (2R,3R)-2,3-dihydroxy-3-methylpentanoate + NADP(+) = (S)-2-ethyl-2-hydroxy-3-oxobutanoate + NADPH + H(+) [RHEA:13493]
Step 3 of 4: dihydroxy-acid dehydratase (EC 4.2.1.9). Genes: ilvD (SAMN05421543_10894, A0A1I7J2Z6)
  (2R)-2,3-dihydroxy-3-methylbutanoate = 3-methyl-2-oxobutanoate + H2O [RHEA:24809]
  (2R,3R)-2,3-dihydroxy-3-methylpentanoate = (S)-3-methyl-2-oxopentanoate + H2O [RHEA:27694]
Step 4 of 4: branched-chain-amino-acid transaminase (EC 2.6.1.42). Genes: ilvE (SAMN05421543_10895, A0A1I7J359)
  L-valine + 2-oxoglutarate = 3-methyl-2-oxobutanoate + L-glutamate [RHEA:24813]
  L-leucine + 2-oxoglutarate = 4-methyl-2-oxopentanoate + L-glutamate [RHEA:18321]
  L-isoleucine + 2-oxoglutarate = (S)-3-methyl-2-oxopentanoate + L-glutamate [RHEA:24801]

Pathway: L-valine biosynthesis (amino-acid biosynthesis) in Paenalicyclobacillus macrosporangiidus.
